# UMOD
Organism: Canis lupus familiaris
Protein name: Uromodulin

Receptors in cell-cell communication lists:
- TRPM6: listed by ConnectomeDB2025; inferred from the human pair; PMID 30139743